Lipopolysaccharide Biosynthesis / Recycling in Halomonas taeanensis BH539
Subsystem of EMBL GEMs Halomonas taeanensis BH539, a genome-scale metabolic model of Halomonas taeanensis BH539. It holds 36 reactions and 24 genes.
The model file names no subsystems; reactions are grouped by the subsystem or pathway that their identifiers have in BiGG, VMH, KEGG or MetaCyc, so a group may be only a fragment of its pathway.

- D-Arabinose 5-phosphate + H2O + Phosphoenolpyruvate -> 3-Deoxy-D-manno-octulosonate 8-phosphate + Phosphate in the cytosol. 3-deoxy -D-manno-octulosonic -acid 8-phosphate synthase (EC 2.5.1.55), encoded by WP_092523021.1.
- H2O + 3-Deoxy-D-manno-octulosonate 8-phosphate -> 3-Deoxy-D-manno-2-octulosonate + Phosphate in the cytosol. 3-deoxy-manno-octulosonate-8-phosphatase (EC 3.1.3.45), encoded by WP_092524686.1.
- CTP + 3-Deoxy-D-manno-2-octulosonate -> CMP-3-deoxy-D-manno-octulosonate + Diphosphate in the cytosol. 3-deoxy-manno-octulosonate cytidylyltransferase (EC 2.7.7.38), encoded by WP_092524583.1.
- CMP-3-deoxy-D-manno-octulosonate + 2,3,2'3'-Tetrakis(beta-hydroxymyristoyl)-D-glucosaminyl-1,6-beta-D-glucosamine 1,4'-bisphosphate -> CMP + H+ + KDO-lipid IV(A) in the cytosol. 3-deoxy-D-manno-octulosonic acid transferase (EC 2.4.99.12), encoded by WP_092525308.1.
- CMP-3-deoxy-D-manno-octulosonate + KDO-lipid IV(A) -> CMP + H+ + KDO(2)-lipid IV(A) in the cytosol. 3-deoxy-D-manno-octulosonic acid transferase (EC 2.4.99.13), encoded by WP_092525308.1.
- Dodecanoyl-ACP (n-C12:0ACP) + KDO(2)-lipid IV(A) -> Acyl carrier protein + KDO(2)-lipid IV(A) with laurate in the cytosol. Endotoxin Synthesis (lauroyl transferase) (EC 2.3.1.241), encoded by WP_092522069.1.
- (R)-3-Hydroxytetradecanoyl-[acyl-carrier protein] + UDP-N-acetyl-D-glucosamine <-> Acyl carrier protein + UDP-3-O-(3-hydroxytetradecanoyl)-N-acetylglucosamine in the cytosol. UDP-N-acetylglucosamine acyltransferase (EC 2.3.1.129), encoded by WP_092522951.1 or (WP_016414620.1 and WP_092522951.1).
- H2O + UDP-3-O-(3-hydroxytetradecanoyl)-N-acetylglucosamine -> Acetate + UDP-3-O-(3-hydroxytetradecanoyl)-D-glucosamine in the cytosol. UDP-3-O-acetylglucosamine deacetylase (EC 3.5.1.108), encoded by WP_092524611.1.
- (R)-3-Hydroxytetradecanoyl-[acyl-carrier protein] + UDP-3-O-(3-hydroxytetradecanoyl)-D-glucosamine -> Acyl carrier protein + H+ + UDP-2,3-bis(3-hydroxytetradecanoyl)glucosamine in the cytosol. UDP-3-O-(3-hydroxymyristoyl)glucosamine acyltransferase (EC 2.3.1.191), encoded by WP_092522947.1.
- 2,3-Bis(3-hydroxytetradecanoyl)-beta-D-glucosaminyl 1-phosphate + UDP-2,3-bis(3-hydroxytetradecanoyl)glucosamine -> H+ + Lipid A Disaccharide + UDP in the cytosol. Lipid A disaccaride synthase (EC 2.4.1.182), encoded by WP_092522953.1.
- ATP + Lipid A Disaccharide -> ADP + H+ + 2,3,2'3'-Tetrakis(beta-hydroxymyristoyl)-D-glucosaminyl-1,6-beta-D-glucosamine 1,4'-bisphosphate in the cytosol. Tetraacyldisaccharide 4'kinase (EC 2.7.1.130), encoded by WP_092524587.1.
- H2O + UDP-2,3-bis(3-hydroxytetradecanoyl)glucosamine -> 2 H+ + 2,3-Bis(3-hydroxytetradecanoyl)-beta-D-glucosaminyl 1-phosphate + UMP in the cytosol. UDP-sugar hydrolase (EC 3.6.1.54), encoded by WP_092523617.1.
- KDO(2)-lipid IV(A) with laurate + Myristoyl-ACP (n-C14:0ACP) -> Acyl carrier protein + KDO(2)-lipid (A) in the cytosol. Endotoxin Synthesis (myristoyl transferase) (EC 2.3.1.243), no gene assigned.
- ADP-L-glycero-D-manno-heptose + KDO(2)-lipid (A) -> ADP + H+ + Heptosyl-kdo2-lipidA in the cytosol. Heptosyltransferase I (LPS core synthesis) (EC 2.4), encoded by WP_092525304.1.
- ADP-L-glycero-D-manno-heptose + Heptosyl-kdo2-lipidA -> ADP + H+ + Heptosyl-heptosyl-kdo2-lipidA in the cytosol. Heptosyltransferase II (LPS core synthesis) (EC 2), encoded by WP_092525296.1 or WP_092525304.1.
- Heptosyl-heptosyl-kdo2-lipidA + UDPglucose -> H+ + UDP + Glucosyl-heptosyl-heptosyl-kdo2-lipidA in the cytosol. Glucosyltransferase (LPS core synthesis) (glucosyl-(1->4Hep1)-heptosyl-(1->3)-heptosyl-(1->5)-kdo2-lipidA), encoded by WP_092525298.1.
- ADP-L-glycero-D-manno-heptose + Glucosyl-heptosyl-heptosyl-kdo2-lipidA -> ADP + H+ + Heptosyl-glucosyl-heptosyl-heptosyl-kdo2-lipidA in the cytosol. Heptosyltransferase (LPS core synthesis) (heptosyl-(1->3Hep2)-glucosyl-(1->4Hep1)-heptosyl-(1->3)-heptosyl-(1->5)-kdo2-lipidA), no gene assigned.
- ATP [cytosol] + H2O [cytosol] + Heptosyl-glucosyl-heptosyl-heptosyl-kdo2-lipidA [cytosol] -> ADP [cytosol] + H+ [cytosol] + Phosphate [cytosol] + Heptosyl-glucosyl-heptosyl-heptosyl-kdo2-lipidA [periplasm]. Geobacter metallireucens modelified lipid A transport via ABC system (periplasm), encoded by WP_092528180.1.
- Undecaprenyl phosphate-4-amino-4-deoxy-L-arabinose + Heptosyl-glucosyl-heptosyl-heptosyl-kdo2-lipidA -> Undecaprenyl phosphate + 4-Amino-4-deoxy-L-arabinose modified core oligosaccharide lipid A (G. metallireducens, variant 1) in the periplasm. 4-amino-4-deoxy-L-arabinotransferase (LPS lipid A modification, periplasmic face of membrane)), encoded by WP_092526727.1.
- ATP [cytosol] + H2O [cytosol] + 4-Amino-4-deoxy-L-arabinose modified core oligosaccharide lipid A (G. metallireducens, variant 1) [periplasm] -> ADP [cytosol] + H+ [cytosol] + Phosphate [cytosol] + 4-Amino-4-deoxy-L-arabinose modified core oligosaccharide lipid A (G. metallireducens, variant 1) [extracellular space]. G. metallireducens core lipid A transport via ABC system (periplasm to extracellular), no gene assigned.
- Undecaprenyl phosphate [periplasm] -> Undecaprenyl phosphate [cytosol]. Undecaprenyl phosphate transport (cytoplasm to periplasm), no gene assigned.
- ATP [cytosol] + H2O [cytosol] + KDO(2)-lipid (A) [cytosol] -> ADP [cytosol] + H+ [cytosol] + Phosphate [cytosol] + KDO(2)-lipid (A) [periplasm]. Lipid A transport via ABC system (periplasm), encoded by WP_092528180.1.
- KDO(2)-lipid (A) + Phosphatidylethanolamine (dihexadec-9enoyl, n-C16:1) -> 1,2-Diacyl-sn-glycerol (dihexadec-9-enoyl, n-C16:1) + Phosphoethanolamine KDO(2)-lipid (A) in the periplasm. Phosphoethanolamine transferase (c-C16:1), encoded by WP_092528233.1.
- Phosphoethanolamine KDO(2)-lipid (A) [periplasm] -> Phosphoethanolamine KDO(2)-lipid (A) [extracellular space]. Phosphoethanolamine lipid A transport via vector (periplasm to extracellular), no gene assigned.
- Cis-hexadec-9-enoyl-[acyl-carrier protein] (n-C16:1) + KDO(2)-lipid IV(A) -> Acyl carrier protein + KDO(2)-lipid IV(A) with palmitoleoyl in the cytosol. Endotoxin Synthesis (palmitoleoyl ACP), encoded by WP_092522069.1.
- KDO(2)-lipid IV(A) with palmitoleoyl + Myristoyl-ACP (n-C14:0ACP) -> Acyl carrier protein + Cold adapted KDO(2)-lipid (A) in the cytosol. Endotoxin Synthesis (myristoyl transferase), no gene assigned.
- ATP [cytosol] + H2O [cytosol] + Cold adapted KDO(2)-lipid (A) [cytosol] -> ADP [cytosol] + H+ [cytosol] + Phosphate [cytosol] + Cold adapted KDO(2)-lipid (A) [periplasm]. Lipid (cold) A transport via ABC system (periplasm), encoded by WP_092528180.1.
- Cold adapted KDO(2)-lipid (A) [periplasm] -> Cold adapted KDO(2)-lipid (A) [extracellular space]. Cold lipid A transport via vector (periplasm to extracellular), no gene assigned.
- Sedoheptulose 7-phosphate -> D-Glycero-D-manno-heptose 7-phosphate in the cytosol. Sedoheptulose 7-phosphate isomerase (EC 5.3.1.28), encoded by WP_092522029.1 or WP_092524643.1.
- ATP + D-Glycero-D-manno-heptose 7-phosphate -> ADP + D-Glycero-D-manno-heptose 1,7-bisphosphate + H+ in the cytosol. D-glycero-D-manno-heptose 7-phosphate kinase, encoded by WP_092524431.1 or WP_092525306.1.
- D-Glycero-D-manno-heptose 1,7-bisphosphate + H2O -> D-Glycero-D-manno-heptose 1-phosphate + Phosphate in the cytosol. D-glycero-D-manno-heptose 1,7-bisphosphate phosphatase, no gene assigned.
- ATP + D-Glycero-D-manno-heptose 1-phosphate + H+ -> ADP-D-glycero-D-manno-heptose + Diphosphate in the cytosol. D-glycero-D-manno-hepose 1-phosphate adenyltransferase (EC 2.7.7.70), encoded by WP_092524431.1 or WP_092525306.1.
- ADP-D-glycero-D-manno-heptose -> ADP-L-glycero-D-manno-heptose in the cytosol. ADP-D-glycero-D-manno-heptose epimerase (EC 5.1.3.20), encoded by WP_092525294.1.
- Nicotinamide adenine dinucleotide + UDP-D-glucuronate -> CO2 + Nicotinamide adenine dinucleotide - reduced + UDP-4-keto-pyranose in the cytosol. UDP-glucuronate C-4'' decarboxylase (EC 1.1.1.305), no gene assigned.
- L-Glutamate + UDP-4-keto-pyranose <-> 2-Oxoglutarate + Uridine 5''-diphospho-{beta}-4-deoxy-4-amino-L-arabinose in the cytosol. UDP-4''-ketopentose:UDP-4-amino-4-deoxy-L-arabinose aminotransferase (EC 2.6.1.87), encoded by WP_092523723.1.
- Undecaprenyl phosphate-4-amino-4-deoxy-L-arabinose [cytosol] -> Undecaprenyl phosphate-4-amino-4-deoxy-L-arabinose [periplasm]. Transport (cytoplasm to periplasm), no gene assigned.

Genes: WP_092525294.1, WP_092522069.1, WP_092525298.1, WP_092528180.1, WP_092524431.1, WP_092525306.1, WP_092525304.1, WP_092525296.1, WP_092524583.1, WP_092524686.1, WP_092523021.1, WP_092526727.1, WP_092522953.1, WP_092525308.1, WP_092528233.1, WP_092522029.1, WP_092524643.1, WP_092524587.1, WP_092522947.1, WP_092522951.1, WP_016414620.1, WP_092523723.1, WP_092524611.1, WP_092523617.1